7-cyano-7-deazaguanine biosynthesis in Abyssibacter profundi

Class: Purine metabolism. Proteins placed by automatic annotation (unreviewed entries).

Member: 6-carboxytetrahydropterin synthase (EC 4.1.2.50). Genes: DEH80_06340 (A0A363UM05)
  7,8-dihydroneopterin 3'-triphosphate + H2O = 6-carboxy-5,6,7,8-tetrahydropterin + triphosphate + acetaldehyde + 2 H(+) [RHEA:27966]
Member: 7-carboxy-7-deazaguanine synthase (EC 4.3.99.3). Genes: queE (DEH80_02980, A0A363UPW7)
  6-carboxy-5,6,7,8-tetrahydropterin + H(+) = 7-carboxy-7-carbaguanine + NH4(+) [RHEA:27974]
Member: 7-cyano-7-deazaguanine synthase (EC 6.3.4.20). Genes: queC (DEH80_02985, A0A363UPW6)
  7-carboxy-7-carbaguanine + NH4(+) + 2 ATP = 7-cyano-7-carbaguanine + 2 AMP + 2 diphosphate + 2 H(+) [RHEA:27982]
